L-tryptophan biosynthesis in Agrococcus pavilionensis RW1

Class: Amino-acid biosynthesis. Proteins placed by automatic annotation (unreviewed entries).

Sub-pathway: L-tryptophan from chorismate
Step 2 of 5: anthranilate phosphoribosyltransferase (EC 2.4.2.18). Genes: trpD (L332_13250, U1MTY8)
  N-(5-phospho-beta-D-ribosyl)anthranilate + diphosphate = 5-phospho-alpha-D-ribose 1-diphosphate + anthranilate [RHEA:11768]
Step 4 of 5: indole-3-glycerol-phosphate synthase (EC 4.1.1.48). Genes: trpC (L332_14105, U1LTS7)
  1-(2-carboxyphenylamino)-1-deoxy-D-ribulose 5-phosphate + H(+) = (1S,2R)-1-C-(indol-3-yl)glycerol 3-phosphate + CO2 + H2O [RHEA:23476]
Step 5 of 5: tryptophan synthase (EC 4.2.1.20). Genes: trpB (L332_14100, U1MUD1), trpA (L332_14095, U1MYE4)
  (1S,2R)-1-C-(indol-3-yl)glycerol 3-phosphate + L-serine = D-glyceraldehyde 3-phosphate + L-tryptophan + H2O [RHEA:10532]
